EMBL GEMs Paenibacillus algorifonticola XJ259: Membrane bioenergetics
Organism: Paenibacillus algorifonticola XJ259
4 reactions and 10 genes.
The model file names no subsystems; reactions are grouped by the subsystem or pathway that their identifiers have in BiGG, VMH, KEGG or MetaCyc, so a group may be only a fragment of its pathway.

1. FMN reductase  NADPH dependent
   FMN + H+ + Nicotinamide adenine dinucleotide phosphate - reduced => Nicotinamide adenine dinucleotide phosphate + Flavin mononucleotide reduced  (cytosol)
   Genes: WP_046233714.1

2. Menaquinol oxidase  71 protons
   2 H+ [cytosol] + 0.5 O2 [cytosol] + Menaquinol 7 [cytosol] => H2O [cytosol] + 2 H+ [extracellular space] + Menaquinone 7 [cytosol]
   Genes: WP_046230955.1 and WP_046230956.1

3. NADH dehydrogenase  Menaquinone 7  no proton
   H+ + Nicotinamide adenine dinucleotide - reduced + Menaquinone 7 => Nicotinamide adenine dinucleotide + Menaquinol 7  (cytosol)
   Genes: WP_046228579.1 or WP_046228627.1 or WP_046234593.1

4. Menauinol oxidase  72 protons
   4 H+ [cytosol] + 0.5 O2 [cytosol] + Menaquinol 7 [cytosol] => H2O [cytosol] + 4 H+ [extracellular space] + Menaquinone 7 [cytosol]
   Genes: WP_046229592.1 and WP_046229593.1 and WP_046234814.1 and WP_082110673.1